Glycine biosynthesis in Borreliella valaisiana VS116

Class: Amino-acid biosynthesis. Proteins placed by automatic annotation (unreviewed entries).

Sub-pathway: glycine from L-serine
Step 1 of 1: glycine hydroxymethyltransferase (EC 2.1.2.1). Genes: glyA (BVAVS116_0612, D6RY87)
  (6R)-5,10-methylene-5,6,7,8-tetrahydrofolate + glycine + H2O = (6S)-5,6,7,8-tetrahydrofolate + L-serine [RHEA:15481]
